Pathway: Carbon fixation in photosynthetic organisms - Candidatus Viadribacter manganicus
KEGG pathway cbot00710
Organism: Candidatus Viadribacter manganicus (Prokaryotes > Bacteria > Alphaproteobacteria > Viadribacter)
Derived from the reference map by orthology, which does not show that the pathway is active here.
Class: Metabolism > Energy metabolism

CAM (Crassulacean acid metabolism), light (module M00169, complete in this genome):
1) (S)-Malate <=> Pyruvate + CO2. (S)-Malate + NADP+ <=> Pyruvate + CO2 + NADPH + H+ (R00216, EC 1.1.1.40). Catalysed by malate dehydrogenase (oxaloacetate-decarboxylating)(NADP+): ATE48_10130.
2) Pyruvate => Phosphoenolpyruvate. ATP + Pyruvate + Orthophosphate <=> AMP + Phosphoenolpyruvate + Diphosphate (R00206, EC 2.7.9.1). Catalysed by pyruvate, orthophosphate dikinase: ATE48_03425.

Reductive pentose phosphate cycle (Calvin cycle) (module M00165, partly present):
1) CO2 + D-Ribulose 1,5-bisphosphate => 3-Phospho-D-glycerate. Reaction R00024. No gene is listed for this step.
2) 3-Phospho-D-glycerate => 3-Phospho-D-glyceroyl phosphate. ATP + 3-Phospho-D-glycerate <=> ADP + 3-Phospho-D-glyceroyl phosphate (R01512, EC 2.7.2.3). Catalysed by phosphoglycerate kinase: pgk (ATE48_06350).
3) 3-Phospho-D-glyceroyl phosphate => D-Glyceraldehyde 3-phosphate. D-Glyceraldehyde 3-phosphate + Orthophosphate + NAD+ <=> 3-Phospho-D-glyceroyl phosphate + NADH + H+ (R01061, EC 1.2.1.12). Catalysed by glyceraldehyde 3-phosphate dehydrogenase (phosphorylating): gapA (ATE48_06325).
4) D-Glyceraldehyde 3-phosphate <=> Glycerone phosphate (R01015, EC 5.3.1.1). Catalysed by triosephosphate isomerase (TIM): ATE48_00655.
5) D-Glyceraldehyde 3-phosphate + Glycerone phosphate => D-Fructose 1,6-bisphosphate. D-Fructose 1,6-bisphosphate <=> Glycerone phosphate + D-Glyceraldehyde 3-phosphate (R01068, EC 4.1.2.13). Catalysed by fructose-bisphosphate aldolase, class I: ATE48_06360.
6) D-Fructose 1,6-bisphosphate => D-Fructose 6-phosphate. D-Fructose 1,6-bisphosphate + H2O <=> D-Fructose 6-phosphate + Orthophosphate (R00762, EC 3.1.3.11). Catalysed by fructose-1,6-bisphosphatase II / sedoheptulose-1,7-bisphosphatase: glpX (ATE48_01000), glpX (ATE48_14525).
7) D-Fructose 6-phosphate + D-Glyceraldehyde 3-phosphate <=> D-Erythrose 4-phosphate + D-Xylulose 5-phosphate (R01067, EC 2.2.1.1). Catalysed by transketolase: ATE48_13210, ATE48_13255.
8) D-Erythrose 4-phosphate + Glycerone phosphate => Sedoheptulose 1,7-bisphosphate. Sedoheptulose 1,7-bisphosphate <=> Glycerone phosphate + D-Erythrose 4-phosphate (R01829, EC 4.1.2.13). Catalysed by fructose-bisphosphate aldolase, class I: ATE48_06360.
9) From the product of step 7: D-Erythrose 4-phosphate + D-Fructose 6-phosphate => Sedoheptulose 7-phosphate + D-Glyceraldehyde 3-phosphate. Sedoheptulose 7-phosphate + D-Glyceraldehyde 3-phosphate <=> D-Erythrose 4-phosphate + D-Fructose 6-phosphate (R08575, EC 2.2.1.2). Catalysed by transaldolase: ATE48_13205.
10) From the product of step 8: Sedoheptulose 1,7-bisphosphate => Sedoheptulose 7-phosphate. Sedoheptulose 1,7-bisphosphate + H2O <=> Sedoheptulose 7-phosphate + Orthophosphate (R01845, EC 3.1.3.11, 3.1.3.37). Catalysed by fructose-1,6-bisphosphatase II / sedoheptulose-1,7-bisphosphatase: glpX.
11) Sedoheptulose 7-phosphate + D-Glyceraldehyde 3-phosphate <=> D-Ribose 5-phosphate + D-Xylulose 5-phosphate (R01641, EC 2.2.1.1). Catalysed by transketolase: ATE48_13210, ATE48_13255.
12) D-Ribose 5-phosphate <=> D-Ribulose 5-phosphate (R01056, EC 5.3.1.6). Catalysed by ribose 5-phosphate isomerase A: ATE48_17660.
13) From the product of step 11: D-Xylulose 5-phosphate => D-Ribulose 5-phosphate. D-Ribulose 5-phosphate <=> D-Xylulose 5-phosphate (R01529, EC 5.1.3.1). Catalysed by ribulose-phosphate 3-epimerase: ATE48_11980.
14) D-Ribulose 5-phosphate => D-Ribulose 1,5-bisphosphate. Reaction R01523. No gene is listed for this step.

Further reactions:
* Oxaloacetate => (S)-Malate. (S)-Malate + NAD+ <=> Oxaloacetate + NADH + H+ (R00342, EC 1.1.1.37). Catalysed by malate dehydrogenase: ATE48_10030.

Modules complete in this genome:
* CAM (Crassulacean acid metabolism), light (M00169)
